Organism: Marinobacterium mangrovicola. Proteins placed by automatic annotation (unreviewed entries).

Sub-pathway: 7,8-dihydroneopterin triphosphate from GTP
Step 1 of 1: GTP cyclohydrolase I (EC 3.5.4.16). Genes: folE2 (CLV83_0316, A0A4R1GV89), folE (CLV83_1566, A0A4V2PEK2)
  GTP + H2O = 7,8-dihydroneopterin 3'-triphosphate + formate + H(+) [RHEA:17473]

Pathway: 7,8-dihydroneopterin triphosphate biosynthesis (cofactor biosynthesis) in Marinobacterium mangrovicola.
